Organism: Solanum lycopersicum
Source: MapMan bin assignment (MapMan store resource 539)

Genes assigned to this bin (4):
GAPC2, LOC101255800, Solyc03g111010, Solyc05g005820

MapMan bin: Cellular respiration > glycolysis > cytosolic glycolysis > glyceraldehyde 3-phosphate dehydrogenase activities > NAD-dependent glyceraldehyde 3-phosphate dehydrogenase
Identifier: 2.1.1.4.1
Parent bin: Cellular respiration > glycolysis > cytosolic glycolysis > glyceraldehyde 3-phosphate dehydrogenase activities
